Streptomyces sp. EAS-AB2608 NBRC 114648

Carbohydrate-active enzymes of this genome, by CAZy family (locus or protein name [GenBank protein]).
Taxonomy ID: 2779671
Lineage: cellular organisms; Bacteria; Bacillati; Actinomycetota; Actinomycetes; Kitasatosporales; Streptomycetaceae; Streptomyces; unclassified Streptomyces
Glycoside Hydrolases (GH) in 154 proteins; GlycosylTransferases (GT) in 76 proteins; Polysaccharide Lyases (PL) in 16 proteins; Carbohydrate Esterases (CE) in 18 proteins; Auxiliary Activitys (AA) in 7 proteins; Carbohydrate-Binding Modules (CBM) in 77 proteins

GH1 (4): EASAB2608_00334 [BCM65000.1]; EASAB2608_02157 [BCM66823.1]; EASAB2608_06068 (BglC) [BCM70734.1]; EASAB2608_02444 (BglC) [BCM67110.1]
GH2 (4): EASAB2608_07734 (CsxA) [BCM72400.1]; EASAB2608_00787 (BgA) [BCM65453.1]; EASAB2608_05422 [BCM70088.1]; EASAB2608_05659 (BgA) [BCM70325.1]
GH2+CBM42 (1): EASAB2608_00400 [BCM65066.1]
GH3 (4): EASAB2608_02398 (NagZ) [BCM67064.1]; EASAB2608_05464 [BCM70130.1]; EASAB2608_04234 [BCM68900.1]; EASAB2608_02005 [BCM66671.1]
GH3+CBM2 (1): EASAB2608_08164 [BCM72830.1]
GH3+CBM6 (1): EASAB2608_05162 [BCM69828.1]
GH4 (2): EASAB2608_02313 (BglA) [BCM66979.1]; EASAB2608_06115 (BglA) [BCM70781.1]
GH5 (4): EASAB2608_00419 [BCM65085.1]; EASAB2608_06370 [BCM71036.1]; EASAB2608_00972 [BCM65638.1]; EASAB2608_00731 [BCM65397.1]
GH5+CBM2 (1): EASAB2608_05424 [BCM70090.1]
GH6 (2): EASAB2608_05836 [BCM70502.1]; EASAB2608_05837 [BCM70503.1]
GH6+CBM3 (1): EASAB2608_08163 (fragment) [BCM72829.1]
GH10 (1): EASAB2608_06921 (XynA) [BCM71587.1]
GH10+CBM13 (1): EASAB2608_00059 [BCM64725.1]
GH11+CBM2 (1): EASAB2608_00347 [BCM65013.1]
GH12 (1): EASAB2608_05170 [BCM69836.1]
GH12+CBM2 (1): EASAB2608_08165 (CelA) [BCM72831.1]
GH13 (10): EASAB2608_01785 (AmyA) [BCM66451.1]; EASAB2608_07829 [BCM72495.1]; EASAB2608_05588 (AmyA) [BCM70254.1]; EASAB2608_06132 (AglA) [BCM70798.1]; EASAB2608_07830 [BCM72496.1]; EASAB2608_01786 [BCM66452.1]; EASAB2608_01444 (TreA) [BCM66110.1]; EASAB2608_03275 [BCM67941.1]; EASAB2608_04903 [BCM69569.1]; EASAB2608_04902 [BCM69568.1]
GH13+CBM20 (1): EASAB2608_08247 (fragment) [BCM72913.1]
GH13+CBM25+CBM20 (1): EASAB2608_05844 [BCM70510.1]
GH13+CBM41+CBM41+CBM48+GH13 (1): EASAB2608_01784 (AmyX) [BCM66450.1]
GH15 (4): EASAB2608_00685 [BCM65351.1]; EASAB2608_05892 (fragment) [BCM70558.1]; EASAB2608_01316 [BCM65982.1]; EASAB2608_01258 [BCM65924.1]
GH16 (1): EASAB2608_00374 [BCM65040.1]
GH16+CBM13 (1): EASAB2608_00822 [BCM65488.1]
GH16+CBM6 (1): EASAB2608_06106 [BCM70772.1]
GH18 (2): EASAB2608_02132 (ChiB) [BCM66798.1]; EASAB2608_06837 (ChiC) [BCM71503.1]
GH19 (1): EASAB2608_07749 [BCM72415.1]
GH20 (3): EASAB2608_04372 [BCM69038.1]; EASAB2608_02429 (NagZ) [BCM67095.1]; EASAB2608_02562 (NagZ) [BCM67228.1]
GH23 (1): EASAB2608_03634 [BCM68300.1]
GH25 (4): EASAB2608_07983 [BCM72649.1]; EASAB2608_04941 [BCM69607.1]; EASAB2608_01333 [BCM65999.1]; EASAB2608_04783 [BCM69449.1]
GH27+CBM13 (2): EASAB2608_05377 [BCM70043.1]; EASAB2608_05840 [BCM70506.1]
GH27+CBM51 (1): EASAB2608_07262 (AgaB) [BCM71928.1]
GH30 (1): EASAB2608_02495 [BCM67161.1]
GH30+CBM13 (2): EASAB2608_05019 [BCM69685.1]; EASAB2608_05663 [BCM70329.1]
GH31 (3): EASAB2608_06889 [BCM71555.1]; EASAB2608_00338 [BCM65004.1]; EASAB2608_00624 [BCM65290.1]
GH32 (2): EASAB2608_07857 [BCM72523.1]; EASAB2608_07861 [BCM72527.1]
GH33 (3): neuraminidase (NeuA) [BCM66818.1]; neuraminidase (NeuA) [BCM66510.1]; neuraminidase (NeuA) [BCM70714.1]
GH35 (2): EASAB2608_02031 (BgA) [BCM66697.1]; EASAB2608_01548 (BgA) [BCM66214.1]
GH36 (1): EASAB2608_06313 (AgaB) [BCM70979.1]
GH38 (1): EASAB2608_00970 (AmA) [BCM65636.1]
GH39 (1): EASAB2608_01208 (XynB) [BCM65874.1]
GH42 (2): EASAB2608_07621 (BgA) [BCM72287.1]; EASAB2608_05168 (BgA) [BCM69834.1]
GH43 (4): EASAB2608_02033 [BCM66699.1]; EASAB2608_02027 [BCM66693.1]; EASAB2608_05649 (AbfA) [BCM70315.1]; EASAB2608_01373 (XynD) [BCM66039.1]
GH43+CBM13 (1): EASAB2608_05650 [BCM70316.1]
GH43+CBM91 (3): EASAB2608_06917 [BCM71583.1]; EASAB2608_05839 [BCM70505.1]; EASAB2608_01384 [BCM66050.1]
GH46 (1): EASAB2608_07967 (CsN) [BCM72633.1]
GH51 (2): EASAB2608_02032 (AbfA) [BCM66698.1]; EASAB2608_06676 [BCM71342.1]
GH51+CBM2 (1): EASAB2608_07148 [BCM71814.1]
GH63 (1): EASAB2608_02111 [BCM66777.1]
GH64 (1): EASAB2608_07874 [BCM72540.1]
GH65 (3): EASAB2608_00693 [BCM65359.1]; EASAB2608_00105 [BCM64771.1]; EASAB2608_06446 [BCM71112.1]
GH74 (1): EASAB2608_05374 [BCM70040.1]
GH74+CBM2 (1): EASAB2608_06032 (CelA) [BCM70698.1]
GH75 (2): EASAB2608_06037 [BCM70703.1]; EASAB2608_07662 [BCM72328.1]
GH77 (1): EASAB2608_02297 [BCM66963.1]
GH85 (1): EASAB2608_00971 (EndoH) [BCM65637.1]
GH87+CBM32 (1): EASAB2608_06133 [BCM70799.1]
GH88 (1): EASAB2608_08060 [BCM72726.1]
GH92 (2): EASAB2608_00982 [BCM65648.1]; EASAB2608_05496 [BCM70162.1]
GH95 (1): EASAB2608_05169 [BCM69835.1]
GH114 (1): EASAB2608_00798 [BCM65464.1]
GH115 (1): EASAB2608_04169 [BCM68835.1]
GH135 (1): EASAB2608_07981 [BCM72647.1]
GH146+CBMnc (1): EASAB2608_05379 [BCM70045.1]
GH154 (1): EASAB2608_05653 [BCM70319.1]
GH171 (2): EASAB2608_05140 [BCM69806.1]; EASAB2608_01165 [BCM65831.1]
GH176 (2): EASAB2608_02112 [BCM66778.1]; EASAB2608_05312 [BCM69978.1]
GH178 (1): EASAB2608_01924 [BCM66590.1]
GH184 (2): EASAB2608_01065 [BCM65731.1]; EASAB2608_04611 [BCM69277.1]
GHnc (5): EASAB2608_04656 [BCM69322.1]; EASAB2608_01945 [BCM66611.1]; EASAB2608_01525 [BCM66191.1]; EASAB2608_04102 [BCM68768.1]; EASAB2608_02358 [BCM67024.1]
GHnc+CBM50 (3): EASAB2608_02714 [BCM67380.1]; EASAB2608_00987 [BCM65653.1]; EASAB2608_01236 [BCM65902.1]
GT1 (7): EASAB2608_00843 [BCM65509.1]; EASAB2608_00018 [BCM64684.1]; EASAB2608_06987 [BCM71653.1]; EASAB2608_07379 [BCM72045.1]; EASAB2608_05599 [BCM70265.1]; EASAB2608_07344 [BCM72010.1]; EASAB2608_08115 [BCM72781.1]
GT2 (22): EASAB2608_00559 [BCM65225.1]; EASAB2608_04922 (fragment) [BCM69588.1]; EASAB2608_03383 [BCM68049.1]; EASAB2608_02592 [BCM67258.1]; EASAB2608_04388 [BCM69054.1]; EASAB2608_02599 [BCM67265.1]; EASAB2608_02655 (ExoA) [BCM67321.1]; EASAB2608_06680 [BCM71346.1]; EASAB2608_02605 [BCM67271.1]; EASAB2608_02222 [BCM66888.1]; EASAB2608_07671 [BCM72337.1]; EASAB2608_06843 [BCM71509.1]; EASAB2608_01204 [BCM65870.1]; EASAB2608_03526 [BCM68192.1]; EASAB2608_02594 [BCM67260.1]; EASAB2608_07313 [BCM71979.1]; EASAB2608_04478 [BCM69144.1]; EASAB2608_07679 [BCM72345.1]; EASAB2608_04477 (DpM) [BCM69143.1]; EASAB2608_07680 [BCM72346.1]; EASAB2608_00900 [BCM65566.1]; EASAB2608_02593 [BCM67259.1]
GT4 (20): EASAB2608_04653 [BCM69319.1]; EASAB2608_06746 [BCM71412.1]; EASAB2608_01261 [BCM65927.1]; EASAB2608_07675 [BCM72341.1]; EASAB2608_05388 [BCM70054.1]; EASAB2608_01926 (WbpY) [BCM66592.1]; EASAB2608_07436 [BCM72102.1]; EASAB2608_00984 [BCM65650.1]; EASAB2608_02350 [BCM67016.1]; EASAB2608_02355 [BCM67021.1]; EASAB2608_07435 [BCM72101.1]; EASAB2608_06855 (fragment) [BCM71521.1]; EASAB2608_03758 [BCM68424.1]; EASAB2608_01676 [BCM66342.1]; EASAB2608_02852 (fragment) [BCM67518.1]; EASAB2608_06856 [BCM71522.1]; EASAB2608_03715 [BCM68381.1]; EASAB2608_06080 [BCM70746.1]; EASAB2608_07345 [BCM72011.1]; EASAB2608_07976 [BCM72642.1]
GT9 (2): EASAB2608_07678 (fragment) [BCM72344.1]; EASAB2608_07673 [BCM72339.1]
GT20 (1): EASAB2608_03040 (OtsA) [BCM67706.1]
GT28 (2): EASAB2608_00772 [BCM65438.1]; EASAB2608_01625 (MurG) [BCM66291.1]
GT35 (1): EASAB2608_04904 [BCM69570.1]
GT39 (1): EASAB2608_02772 [BCM67438.1]
GT51 (5): EASAB2608_02516 (PbP) [BCM67182.1]; EASAB2608_04540 [BCM69206.1]; EASAB2608_01975 (PbP) [BCM66641.1]; EASAB2608_03782 (PbP) [BCM68448.1]; EASAB2608_03419 (PbP) [BCM68085.1]
GT81 (1): EASAB2608_03039 [BCM67705.1]
GT87 (3): EASAB2608_02205 [BCM66871.1]; EASAB2608_03020 [BCM67686.1]; EASAB2608_07635 [BCM72301.1]
GT119 (4): EASAB2608_01626 (FtsW) [BCM66292.1]; EASAB2608_02238 (FtsW) [BCM66904.1]; EASAB2608_03363 (FtsW) [BCM68029.1]; EASAB2608_04798 [BCM69464.1]
GT121 (1): EASAB2608_02352 [BCM67018.1]
GTnc (6): EASAB2608_03844 [BCM68510.1]; EASAB2608_06295 [BCM70961.1]; EASAB2608_02604 (TagF) [BCM67270.1]; EASAB2608_07674 [BCM72340.1]; EASAB2608_02643 [BCM67309.1]; EASAB2608_01205 (ExoM) [BCM65871.1]
PL1 (5): EASAB2608_01387 (fragment) [BCM66053.1]; EASAB2608_03298 [BCM67964.1]; EASAB2608_01380 [BCM66046.1]; EASAB2608_01383 (fragment) [BCM66049.1]; EASAB2608_07219 [BCM71885.1]
PL1+CE8 (1): EASAB2608_03666 [BCM68332.1]
PL3 (1): EASAB2608_07218 [BCM71884.1]
PL4 (1): EASAB2608_05651 [BCM70317.1]
PL7 (1): EASAB2608_00625 [BCM65291.1]
PL8 (1): EASAB2608_05028 [BCM69694.1]
PL9 (1): EASAB2608_00592 [BCM65258.1]
PL11 (1): EASAB2608_08152 [BCM72818.1]
PL26 (1): EASAB2608_06734 [BCM71400.1]
PL31 (1): EASAB2608_01519 (fragment) [BCM66185.1]
PL42 (1): EASAB2608_00848 [BCM65514.1]
PLnc (1): EASAB2608_03717 [BCM68383.1]
CE1 (1): EASAB2608_07714 [BCM72380.1]
CE1+CBM2 (1): EASAB2608_07220 [BCM71886.1]
CE2 (1): EASAB2608_05842 [BCM70508.1]
CE4 (4): EASAB2608_08015 [BCM72681.1]; EASAB2608_00955 [BCM65621.1]; EASAB2608_05690 [BCM70356.1]; EASAB2608_00576 [BCM65242.1]
CE7 (1): EASAB2608_07645 [BCM72311.1]
CE8 (1): EASAB2608_01379 [BCM66045.1]
CE9 (2): EASAB2608_07346 [BCM72012.1]; EASAB2608_03045 (NagA) [BCM67711.1]
CE12 (2): EASAB2608_01381 [BCM66047.1]; EASAB2608_05652 [BCM70318.1]
CE14 (2): EASAB2608_04473 (McA) [BCM69139.1]; EASAB2608_04599 [BCM69265.1]
CEnc (1): EASAB2608_05841 [BCM70507.1]
CEnc+CBM13 (1): EASAB2608_05375 [BCM70041.1]
AA10 (6): EASAB2608_07337 [BCM72003.1]; EASAB2608_01217 [BCM65883.1]; EASAB2608_02129 [BCM66795.1]; EASAB2608_05571 (CpbD) [BCM70237.1]; EASAB2608_02473 [BCM67139.1]; EASAB2608_02332 [BCM66998.1]
AA10+CBM2 (1): EASAB2608_08162 [BCM72828.1]
CBM2 (2): EASAB2608_05668 [BCM70334.1]; EASAB2608_02333 [BCM66999.1]
CBM2+GH18 (2): EASAB2608_04834 (ChiC) [BCM69500.1]; EASAB2608_02445 [BCM67111.1]
CBM2+GH48 (1): EASAB2608_06033 (GuxA) [BCM70699.1]
CBM2+GH5 (1): EASAB2608_02331 [BCM66997.1]
CBM2+GH6 (1): EASAB2608_06034 (GuxA) [BCM70700.1]
CBM4+GH9 (1): EASAB2608_00321 [BCM64987.1]
CBM11+GH3 (1): EASAB2608_05020 [BCM69686.1]
CBM12 (2): EASAB2608_00369 [BCM65035.1]; EASAB2608_00372 [BCM65038.1]
CBM13 (6): EASAB2608_03697 [BCM68363.1]; EASAB2608_07911 [BCM72577.1]; EASAB2608_00416 [BCM65082.1]; EASAB2608_02773 [BCM67439.1]; EASAB2608_05981 [BCM70647.1]; EASAB2608_07142 [BCM71808.1]
CBM13+GH19 (1): EASAB2608_00417 [BCM65083.1]
CBM13+GH55 (1): EASAB2608_06442 [BCM71108.1]
CBM13+GH62 (2): EASAB2608_05378 [BCM70044.1]; EASAB2608_00058 [BCM64724.1]
CBM13+GH74 (1): EASAB2608_05376 [BCM70042.1]
CBM16+GH18 (2): EASAB2608_04507 [BCM69173.1]; EASAB2608_05155 (ChiA) [BCM69821.1]
CBM20+CBM20 (1): EASAB2608_05843 [BCM70509.1]
CBM32 (1): EASAB2608_07475 [BCM72141.1]
CBM32+CBM32+GH16 (1): EASAB2608_06069 [BCM70735.1]
CBM32+CBM32+GH55 (1): EASAB2608_00615 [BCM65281.1]
CBM35 (1): EASAB2608_03047 [BCM67713.1]
CBM48+GH13 (6): EASAB2608_07833 [BCM72499.1]; EASAB2608_04925 (GlgX) [BCM69591.1]; EASAB2608_04900 [BCM69566.1]; EASAB2608_05590 [BCM70256.1]; EASAB2608_07827 [BCM72493.1]; EASAB2608_05582 (AmyA) [BCM70248.1]
CBM50 (3): EASAB2608_02715 [BCM67381.1]; EASAB2608_06314 [BCM70980.1]; EASAB2608_03231 [BCM67897.1]
CBM61+GH53 (1): EASAB2608_07622 [BCM72288.1]
CBMnc (3): EASAB2608_06981 [BCM71647.1]; EASAB2608_00783 [BCM65449.1]; EASAB2608_00796 [BCM65462.1]
CBMnc+GH92 (1): EASAB2608_05498 [BCM70164.1]